Organism: Brachypodium distachyon
Source: MapMan bin assignment (PLAZA 5.0)

Plastidial pyruvate kinase (4):
- LOC100830749 (pyruvate kinase isozyme G, chloroplastic)
- LOC100834647 (pyruvate kinase isozyme A, chloroplastic)
- LOC100841333 (plastidial pyruvate kinase 2)
- LOC100835468 (pyruvate kinase isozyme A, chloroplastic)

Plastidial pyruvate dehydrogenase complex (8):
LOC100825328, LOC100826755, LOC100827441, LOC100830979, LOC100835788, LOC100837564, LOC100843225, LOC100846462

Plastidial synthetase (2):
- LOC100839844 (acetyl-coenzyme A synthetase, chloroplastic/glyoxysomal)
- LOC100827025 (acetyl-coenzyme A synthetase, chloroplastic/glyoxysomal)

Decarboxylase (2):
Bradi3g25181, LOC100840346

MapMan bin: Lipid metabolism > fatty acid biosynthesis > acetyl-CoA generation
Identifier: 5.1.2
Parent bin: Lipid metabolism > fatty acid biosynthesis
Child terms with annotated genes: Lipid metabolism > fatty acid biosynthesis > acetyl-CoA generation > plastidial pyruvate kinase (4); Lipid metabolism > fatty acid biosynthesis > acetyl-CoA generation > plastidial pyruvate dehydrogenase complex (8); Lipid metabolism > fatty acid biosynthesis > acetyl-CoA generation > plastidial acetyl-CoA synthetase (2); Lipid metabolism > fatty acid biosynthesis > acetyl-CoA generation > malonyl-CoA decarboxylase (2)
